Baz1a
Organism: Rattus norvegicus (translated from human by orthology)
Evidence: text mining, prediction, high-throughput screens or automatic expansion of pathway diagrams; not curated as such by hand
Identifier: F1M4U9

Text-mined or predicted regulation:
Hnf4a induces transcription of Baz1a [ExTRI, PAZAR, DoRothEA confidence D; PMID 18786525]
Transcription factors without a cited paper, each regulates transcription of Baz1a: A0A8I5ZMQ8, E2f4, Egr1, Ets1, Fos, Foxa1, Gata2, Mitf, Spi1, Tfap2c, Tp53 [PAZAR, DoRothEA confidence D]; A6KC47 [ARACNe-GTEx, PAZAR, DoRothEA confidence D]; Gata3 [HOCOMOCO, PAZAR, DoRothEA confidence C]; Nrif1 [ENCODE-proximal]